# Phytohormone action > abscisic acid > perception and signalling > signal transducer (KEG)

Organism: Allium sativum
Source: MapMan bin assignment (PLAZA 5.0)

Genes assigned to this bin (1):
- Asa5G02556

Identifier: 11.1.2.4
Parent bin: Phytohormone action > abscisic acid > perception and signalling
